Organism: Lachnellula hyalina. Proteins placed by automatic annotation (unreviewed entries).

Member: glycogen(starch) synthase (EC 2.4.1.11). Genes: gsy-1 (LHYA1_G008519, A0A8H8QV28)
  [(1->4)-alpha-D-glucosyl](n) + UDP-alpha-D-glucose = [(1->4)-alpha-D-glucosyl](n+1) + UDP + H(+) [RHEA:18549]
Other members. Genes: be1 (LHYA1_G004884, A0A8H8R351)

Pathway: glycogen biosynthesis (glycan biosynthesis) in Lachnellula hyalina.
